A KEGG organism pathway
Organism: Fusobacterium necrophorum subsp. funduliforme (Prokaryotes > Bacteria > Fusobacteriota > Fusobacterium)
Projected from a reference pathway through KEGG orthologs, so not all of it need apply to this organism.

[Reactions]
Propanoyl-CoA <=> Propenoyl-CoA. Electron-transferring flavoprotein + Propanoyl-CoA <=> Reduced electron-transferring flavoprotein + Propenoyl-CoA (R04432, EC 1.3.8.1). Catalysed by butyryl-CoA dehydrogenase: BSQ88_03265.
beta-Alanine => Pantothenate. ATP + (R)-Pantoate + beta-Alanine <=> AMP + Diphosphate + Pantothenate (R02473, EC 6.3.2.1). Catalysed by pantoate--beta-alanine ligase: BSQ88_09240.

The pathway described above: beta-Alanine metabolism - Fusobacterium necrophorum subsp. funduliforme
KEGG pathway fnf00410
Class: Metabolism > Metabolism of other amino acids
